Pentose phosphate pathway in Blautia liquoris

Class: Carbohydrate degradation. Proteins placed by automatic annotation (unreviewed entries).

Sub-pathway: D-glyceraldehyde 3-phosphate and beta-D-fructose 6-phosphate from D-ribose 5-phosphate and D-xylulose 5-phosphate (non-oxidative stage)
Step 2 of 3: transaldolase (EC 2.2.1.2). Genes: fsa (INP51_10860, A0A7M2RDW9), fsa (INP51_13430, A0A7M2RG48)
  D-sedoheptulose 7-phosphate + D-glyceraldehyde 3-phosphate = D-erythrose 4-phosphate + beta-D-fructose 6-phosphate [RHEA:17053]
